Carbon Fixation in Chlorella variabilis
Subsystem of Chlorella_variabilis_iAJ526 (ankueken/Upstream_Algorithm), a genome-scale metabolic model of Chlorella variabilis. It holds 8 reactions and 12 genes.

1. Glutamate_pyruvate aminotransferase (ALAAT)
   2 Oxoglutarate + L Alanine ⇌ Pyruvate + L Glutamate  (cytosol)
   Genes: (CHLNCDRAFT_29318) or (CHLNCDRAFT_57929)

2. Aspartate aminotransferase (ASPATm)
   2 Oxoglutarate + L Aspartate ⇌ L Glutamate + Oxaloacetate  (mitochondria)
   Genes: CHLNCDRAFT_59799

3. Fructose_bisphosphate aldolase class I (FBA3hi), EC 4.1.2, 4.1.2.13
   Glycerone phosphate + D Erythrose4 phosphate → Sedoheptulose 1,7 bisphosphate  (chloroplast)
   Genes: (CHLNCDRAFT_37179) or (CHLNCDRAFT_48836) or (CHLNCDRAFT_59826)

4. Carbonic anhydrase (HCO3E), EC 4.2.1.1
   H+ + H2CO3 ⇌ H2O + CO2  (cytosol)
   Genes: (CHLNCDRAFT_26430) or (CHLNCDRAFT_59546) or (CHLNCDRAFT_139451)

5. carbonate dehydratase HCO3 equilibration reaction irreversible chloroplast (HCO3Ehi), EC 4.2.1.1
   H+ + H2CO3 → CO2 + H2O  (chloroplast)

6. carbonate dehydratase HCO3 equilibration reaction irreversible mitochondrial (HCO3Em), EC 4.2.1.1
   H+ + H2CO3 ⇌ CO2 + H2O  (mitochondria)
   Genes: (CHLNCDRAFT_26430) or (CHLNCDRAFT_59546) or (CHLNCDRAFT_139451)

7. Phosphoribulokinase (PRUK), EC 2.7.1.19
   ATP + D Ribulose5 phosphate → ADP + D Ribulose 1,5 bisphosphate + H+  (chloroplast)
   Genes: CHLNCDRAFT_31168

8. ribulose_bisphosphate carboxylase (RBPCh), EC 4.1.1.39
   CO2 + H2O + D Ribulose 1,5 bisphosphate → 2 3 Phosphoglycerate + 2 H+  (chloroplast)
   Genes: (CHLNCDRAFT_29368) or (rbcL)